Organism: Burkholderia cepacia ATCC 25416, genome GCF_003546465.1 (Betaproteobacteria); 9 of 12 orthologous groups of one pathway present.

- AtpA, FoF1-type ATP synthase, alpha subunit (COG0056; EC 7.1.2.2): DM41_RS08135 (WP_027788710.1, 513 aa)
- AtpD, FoF1-type ATP synthase, beta subunit (COG0055; EC 7.1.2.2): DM41_RS08145 (WP_027788709.1, 464 aa)
- AtpG, FoF1-type ATP synthase, gamma subunit (COG0224; EC 7.1.2.2): DM41_RS08140 (WP_021160445.1, 291 aa)
- AtpH, FoF1-type ATP synthase, delta subunit (COG0712; EC 7.1.2.2): DM41_RS08130 (WP_027788711.1, 179 aa)
- AtpC, FoF1-type ATP synthase, epsilon subunit (COG0355; EC 7.1.2.2): DM41_RS08150 (WP_006477288.1, 141 aa)
- AtpB, FoF1-type ATP synthase, membrane subunit a (COG0356; EC 7.1.2.2): DM41_RS08115 (WP_012492242.1, 283 aa)
- AtpF, FoF1-type ATP synthase, membrane subunit b or b' (COG0711; EC 7.1.2.2): DM41_RS08125 (WP_021160443.1, 156 aa)
- AtpE, FoF1-type ATP synthase, membrane subunit c/Archaeal/vacuolar-type H+-ATPase, subunit K (COG0636; EC 7.1.2.2): DM41_RS08120 (WP_021160442.1, 90 aa)
- AtpI, FoF1-type ATP synthase accessory protein AtpI (COG3312; EC 7.1.2.2): DM41_RS08110 (WP_021160441.1, 174 aa)
Not found in this genome: AtpZ (COG5336), Atp1 (COG5756), AtpR (COG5757)

Pathway or system: FoF1-type ATP synthase.
